Hydrogen sulfide biosynthesis in Parafilimonas terrae

Class: Sulfur metabolism. Proteins placed by automatic annotation (unreviewed entries).

Sub-pathway: sulfite from sulfate
Step 1 of 3: sulfate adenylyltransferase (EC 2.7.7.4). Genes: sat (SAMN05444277_11872, A0A1I5ZB11)
  sulfate + ATP + H(+) = adenosine 5'-phosphosulfate + diphosphate [RHEA:18133]
Step 2 of 3: adenylyl-sulfate kinase (EC 2.7.1.25). Genes: cysC (SAMN05444277_11871, A0A1I5ZB77)
  adenosine 5'-phosphosulfate + ATP = 3'-phosphoadenylyl sulfate + ADP + H(+) [RHEA:24152]
